Regulon: GRMZM2G142751 targets
Species: Zea mays
Database: PlantRegMap
Family: TCP
Method: promoter motif matches that lie in conserved elements or pass the FunTFBS conservation filter

Targets with a functional binding site (FunTFBS) (43):
GRMZM2G052200, GRMZM2G056224, GRMZM2G440949, GRMZM2G013546, GRMZM2G052650, GRMZM5G873964, GRMZM2G340286, GRMZM2G026742, GRMZM2G159720, GRMZM2G088980, GRMZM2G171662, GRMZM2G352023, MIR156h, GRMZM2G034404, GRMZM2G043542, GRMZM2G145633, GRMZM5G819965, GRMZM5G883468, GRMZM2G027495, GRMZM2G108861, GRMZM5G896859, AC186613.4_FG003, AC194965.4_FG004, GRMZM2G171801, GRMZM2G106790,
GRMZM2G099622, GRMZM2G434445, GRMZM2G071163, GRMZM5G844094, GRMZM2G020548, GRMZM2G095727, GRMZM2G099817, GRMZM2G017266, GRMZM2G041668, GRMZM2G048591, GRMZM2G107495, GRMZM2G057509, GRMZM2G001200, GRMZM2G154422, GRMZM5G874697, GRMZM2G128491, GRMZM2G020016, GRMZM2G522191

Targets with a motif in a conserved element (94):
AC198518.3_FG002, AC210023.3_FG015, AC213521.3_FG005, AC217374.3_FG001, ERA1, GRMZM2G005419, GRMZM2G005435, GRMZM2G017290, GRMZM2G019106, GRMZM2G022730, GRMZM2G026447, GRMZM2G037431, GRMZM2G038783, GRMZM2G050172, GRMZM2G052696, GRMZM2G058450, GRMZM2G059497, GRMZM2G066440, GRMZM2G067476, GRMZM2G069018, GRMZM2G069976, GRMZM2G077054, GRMZM2G078299, GRMZM2G078641, GRMZM2G079200,
GRMZM2G079487, GRMZM2G088299, GRMZM2G088469, GRMZM2G092409, GRMZM2G093776, GRMZM2G102218, GRMZM2G102382, GRMZM2G107402, GRMZM2G108996, GRMZM2G111232, GRMZM2G112629, GRMZM2G115124, GRMZM2G115839, GRMZM2G119361, GRMZM2G121228, GRMZM2G122810, GRMZM2G126507, GRMZM2G126956, GRMZM2G128206, GRMZM2G139765, GRMZM2G140805, GRMZM2G142709, GRMZM2G148772, GRMZM2G150098, GRMZM2G153144,
GRMZM2G155991, GRMZM2G157927, GRMZM2G159134, GRMZM2G160370, GRMZM2G162749, GRMZM2G165601, GRMZM2G173630, GRMZM2G174347, GRMZM2G179677, GRMZM2G300924, GRMZM2G314328, GRMZM2G314361, GRMZM2G320307, GRMZM2G320399, GRMZM2G352601, GRMZM2G362850, GRMZM2G377215, GRMZM2G384255, GRMZM2G386856, GRMZM2G390223, GRMZM2G391684, GRMZM2G393334, GRMZM2G401026, GRMZM2G404126, GRMZM2G404191,
GRMZM2G417107, GRMZM2G424181, GRMZM2G428251, GRMZM2G431309, GRMZM2G450273, GRMZM2G459645, GRMZM2G465310, GRMZM2G468479, GRMZM2G477743, GRMZM2G537291, GRMZM5G804358, GRMZM5G805493, GRMZM5G825076, GRMZM5G830403, GRMZM5G830949, GRMZM5G841360, GRMZM5G879240, GRMZM6G287292, GRMZM6G787651
